One subsystem of EMBL GEMs Streptococcus ratti FA 1 DSM 20564, a genome-scale metabolic model of Streptococcus ratti FA 1 DSM 20564: 3 reactions and 2 genes.
The model file names no subsystems; reactions are grouped by the subsystem or pathway that their identifiers have in BiGG, VMH, KEGG or MetaCyc, so a group may be only a fragment of its pathway.

reaction | equation | compartment | EC | gene rule | PMID
Starch hydrolysis by alpha-1,4-amylase and alpha-1,6 pullulanase | 499 H2O + Starch n=1200 repeat units (300 repeat units amylose, 900 repeat units amylopectin, corresponds to potatoe starch) => 100 D-Glucose + 100 Maltose + 300 Maltotriose | extracellular space | - | WP_003088036.1 and WP_003088978.1 | -
Amylose hydrolysis by alpha-1,4-amylase | 199 H2O + Amylose (n=300 repeat units, alpha-1,4-glc) => 100 D-Glucose + 100 Maltose | extracellular space | - | WP_003088036.1 | -
Pullulane hydrolysis by alpha-1,6 pullulanase and ? | 399 H2O + Pullulan (n=1200 repeat units, alpha-1,4 and alph-1,6 bounds) => 400 Maltotriose | extracellular space | - | WP_003088978.1 | -

Subsystem: Starch metabolism